Purine and Pyrimidine Biosynthesis in Oceanimonas smirnovii ATCC BAA 899
Subsystem of EMBL GEMs Oceanimonas smirnovii ATCC BAA 899, a genome-scale metabolic model of Oceanimonas smirnovii ATCC BAA 899. It holds 24 reactions and 25 genes.
The model file names no subsystems; reactions are grouped by the subsystem or pathway that their identifiers have in BiGG, VMH, KEGG or MetaCyc, so a group may be only a fragment of its pathway.

1. Phosphoribosylaminoimidazole carboxylase (mutase rxn) (AIRC3), EC 5.4.99.18
   5-amino-1-(5-phospho-D-ribosyl)imidazole-4-carboxylate ⇌ 5-phosphoribosyl-5-carboxyaminoimidazole  (cytosol)
   Genes: WP_019934905.1

2. Aspartate carbamoyltransferase (ASPCT), EC 2.1.3.2
   L-Aspartate + Carbamoyl phosphate → N-Carbamoyl-L-aspartate + H+ + Phosphate  (cytosol)
   Genes: WP_019935209.1 or (WP_019935208.1 and WP_019935209.1)

3. Dihydroorotase (DHORTS), EC 3.5.2.3
   (S)-Dihydroorotate + H2O ⇌ N-Carbamoyl-L-aspartate + H+  (cytosol)
   Genes: WP_026344853.1

4. CTP synthase (glutamine) (CTPS2), EC 6.3.4.2
   ATP + L-Glutamine + H2O + UTP → ADP + CTP + L-Glutamate + 2 H+ + Phosphate  (cytosol)
   Genes: WP_019933177.1

5. Dihydoorotic acid dehydrogenase (quinone8) (DHORD2)
   (S)-Dihydroorotate + Ubiquinone-8 → Orotate + Ubiquinol-8  (cytosol)
   Genes: WP_026344873.1

6. Orotate phosphoribosyltransferase (ORPT), EC 2.4.2.10
   Orotidine 5'-phosphate + Diphosphate ⇌ Orotate + 5-Phospho-alpha-D-ribose 1-diphosphate  (cytosol)
   Genes: WP_019934512.1

7. Glutamine phosphoribosyldiphosphate amidotransferase (GLUPRT), EC 2.4.2.14
   L-Glutamine + H2O + 5-Phospho-alpha-D-ribose 1-diphosphate → L-Glutamate + Diphosphate + 5-Phospho-beta-D-ribosylamine  (cytosol)
   Genes: WP_026344894.1

8. Phosphoribosylglycinamide synthase (PRAGSr), EC 6.3.4.13
   ATP + Glycine + 5-Phospho-beta-D-ribosylamine ⇌ ADP + N1-(5-Phospho-D-ribosyl)glycinamide + H+ + Phosphate  (cytosol)
   Genes: WP_019933391.1

9. Phosphoribosylglycinamide formyltransferase (GARFT), EC 2.1.2.2
   10-Formyltetrahydrofolate + N1-(5-Phospho-D-ribosyl)glycinamide ⇌ N2-Formyl-N1-(5-phospho-D-ribosyl)glycinamide + H+ + 5,6,7,8-Tetrahydrofolate  (cytosol)
   Genes: WP_019934328.1

10. Phosphoribosylformylglycinamidine synthase (PRFGS), EC 6.3.5.3
   ATP + N2-Formyl-N1-(5-phospho-D-ribosyl)glycinamide + L-Glutamine + H2O → ADP + 2-(Formamido)-N1-(5-phospho-D-ribosyl)acetamidine + L-Glutamate + H+ + Phosphate  (cytosol)
   Genes: WP_019934272.1

11. Phosphoribosylaminoimidazole synthase (PRAIS), EC 6.3.3.1
   ATP + 2-(Formamido)-N1-(5-phospho-D-ribosyl)acetamidine → ADP + 5-amino-1-(5-phospho-D-ribosyl)imidazole + 2 H+ + Phosphate  (cytosol)
   Genes: WP_019934327.1

12. Phosphoribosylaminoimidazole carboxylase (AIRC2), EC 6.3.4.18
   5-amino-1-(5-phospho-D-ribosyl)imidazole + ATP + Bicarbonate → 5-phosphoribosyl-5-carboxyaminoimidazole + ADP + H+ + Phosphate  (cytosol)
   Genes: WP_019934904.1

13. Phosphoribosylaminoimidazolecarboxamide formyltransferase (AICART), EC 2.1.2.3
   10-Formyltetrahydrofolate + 5-Amino-1-(5-Phospho-D-ribosyl)imidazole-4-carboxamide ⇌ 5-Formamido-1-(5-phospho-D-ribosyl)imidazole-4-carboxamide + 5,6,7,8-Tetrahydrofolate  (cytosol)
   Genes: WP_019933392.1

14. IMP cyclohydrolase (IMPC), EC 3.5.4.10
   H2O + IMP ⇌ 5-Formamido-1-(5-phospho-D-ribosyl)imidazole-4-carboxamide  (cytosol)
   Genes: WP_019933392.1

15. GAR transformylase-T (GART), EC 2.1.2.-
   ATP + Formate + N1-(5-Phospho-D-ribosyl)glycinamide → ADP + N2-Formyl-N1-(5-phospho-D-ribosyl)glycinamide + H+ + Phosphate  (cytosol)
   Genes: WP_019933406.1

16. Dihydroorotic acid (menaquinone-8) (DHORD5)
   (S)-Dihydroorotate + Menaquinone 8 → Menaquinol 8 + Orotate  (cytosol)
   Genes: WP_026344873.1

17. Orotidine-5'-phosphate decarboxylase (OMPDC), EC 4.1.1.23
   H+ + Orotidine 5'-phosphate → CO2 + UMP  (cytosol)
   Genes: WP_019934827.1

18. Phosphoribosylaminoimidazolesuccinocarboxamide synthase (PRASCSi), EC 6.3.2.6
   5-amino-1-(5-phospho-D-ribosyl)imidazole-4-carboxylate + L-Aspartate + ATP → (S)-2-[5-Amino-1-(5-phospho-D-ribosyl)imidazole-4-carboxamido]succinate + ADP + H+ + Phosphate  (cytosol)
   Genes: WP_019935256.1

19. Adenylosuccinate lyase (ADSL2r), EC 4.3.2.2
   (S)-2-[5-Amino-1-(5-phospho-D-ribosyl)imidazole-4-carboxamido]succinate ⇌ 5-Amino-1-(5-Phospho-D-ribosyl)imidazole-4-carboxamide + Fumarate  (cytosol)
   Genes: WP_019934228.1

20. Adenylsuccinate lyase (ADSL1r), EC 4.3.2.2
   N6-(1,2-Dicarboxyethyl)-AMP ⇌ AMP + Fumarate  (cytosol)
   Genes: WP_019934228.1

21. Adenylosuccinate synthase (ADSS), EC 6.3.4.4
   L-Aspartate + GTP + IMP → N6-(1,2-Dicarboxyethyl)-AMP + GDP + 2 H+ + Phosphate  (cytosol)
   Genes: WP_019935308.1

22. GMP reductase (GMPR), EC 1.7.1.7
   GMP + 2 H+ + Nicotinamide adenine dinucleotide phosphate - reduced → IMP + Nicotinamide adenine dinucleotide phosphate + Ammonium  (cytosol)
   Genes: WP_019935290.1

23. IMP dehydrogenase (IMPD), EC 1.1.1.205
   H2O + IMP + Nicotinamide adenine dinucleotide → H+ + Nicotinamide adenine dinucleotide - reduced + Xanthosine 5'-phosphate  (cytosol)
   Genes: WP_019933596.1 or WP_019933908.1 or WP_019934868.1 or WP_019935831.1

24. GMP synthase (GMPS2), EC 6.3.5.2
   ATP + L-Glutamine + H2O + Xanthosine 5'-phosphate → AMP + L-Glutamate + GMP + 2 H+ + Diphosphate  (cytosol)
   Genes: WP_019933907.1